A KEGG organism pathway
Organism: Ectopseudomonas chengduensis (Prokaryotes > Bacteria > other Gammaproteobacteria > Ectopseudomonas)
Projected from a reference pathway through KEGG orthologs, so not all of it need apply to this organism.

## Reaction sequence 1
1. Phosphoenolpyruvate + D-Erythrose 4-phosphate => 2-Dehydro-3-deoxy-D-arabino-heptonate 7-phosphate. Phosphoenolpyruvate + D-Erythrose 4-phosphate + H2O <=> 2-Dehydro-3-deoxy-D-arabino-heptonate 7-phosphate + Orthophosphate (R01826, EC 2.5.1.54). Catalysed by 3-deoxy-7-phosphoheptulonate synthase: QYM18_19520, QYM18_20720, QYM18_23425.
2. 2-Dehydro-3-deoxy-D-arabino-heptonate 7-phosphate => 3-Dehydroquinate. 2-Dehydro-3-deoxy-D-arabino-heptonate 7-phosphate <=> 3-Dehydroquinate + Orthophosphate (R03083, EC 4.2.3.4). Catalysed by 3-dehydroquinate synthase: aroB (QYM18_10370).
3. 3-Dehydroquinate <=> 3-Dehydroshikimate. 3-Dehydroquinate <=> 3-Dehydroshikimate + H2O (R03084, EC 4.2.1.10). Catalysed by 3-dehydroquinate dehydratase II: aroQ (QYM18_11340), aroQ (QYM18_03820).
4. 3-Dehydroshikimate <=> Shikimate. Shikimate + NADP+ <=> 3-Dehydroshikimate + NADPH + H+ (R02413, EC 1.1.1.25). Catalysed by shikimate dehydrogenase: aroE (QYM18_07910).
5. Shikimate => Shikimate 3-phosphate. ATP + Shikimate <=> ADP + Shikimate 3-phosphate (R02412, EC 2.7.1.71). Catalysed by shikimate kinase: aroK (QYM18_10365).
6. Shikimate 3-phosphate <=> 5-O-(1-Carboxyvinyl)-3-phosphoshikimate. Phosphoenolpyruvate + Shikimate 3-phosphate <=> Orthophosphate + 5-O-(1-Carboxyvinyl)-3-phosphoshikimate (R03460, EC 2.5.1.19). Catalysed by cyclohexadieny/prephenate dehydrogenase / 3-phosphoshikimate 1-carboxyvinyltransferase: QYM18_17305.
7. 5-O-(1-Carboxyvinyl)-3-phosphoshikimate => Chorismate. 5-O-(1-Carboxyvinyl)-3-phosphoshikimate <=> Chorismate + Orthophosphate (R01714, EC 4.2.3.5). Catalysed by chorismate synthase: aroC (QYM18_22240).

## Reaction sequence 2
1. Chorismate => Anthranilate. Chorismate + Ammonia <=> Anthranilate + Pyruvate + H2O (R00985, EC 4.1.3.27). Catalysed by anthranilate synthase component I: trpE (QYM18_04610); anthranilate synthase component II: QYM18_04605. Alternatively: Chorismate + L-Glutamine <=> Anthranilate + Pyruvate + L-Glutamate (R00986, EC 4.1.3.27). Catalysed by anthranilate synthase component I: trpE; anthranilate synthase component II: QYM18_04605.
2. Anthranilate <=> N-(5-Phospho-D-ribosyl)anthranilate. N-(5-Phospho-D-ribosyl)anthranilate + Diphosphate <=> Anthranilate + 5-Phospho-alpha-D-ribose 1-diphosphate (R01073, EC 2.4.2.18). Catalysed by anthranilate phosphoribosyltransferase: trpD (QYM18_04600).
3. N-(5-Phospho-D-ribosyl)anthranilate <=> 1-(2-Carboxyphenylamino)-1-deoxy-D-ribulose 5-phosphate (R03509, EC 5.3.1.24). Catalysed by phosphoribosylanthranilate isomerase: QYM18_17565.
4. 1-(2-Carboxyphenylamino)-1-deoxy-D-ribulose 5-phosphate <=> Indoleglycerol phosphate. 1-(2-Carboxyphenylamino)-1-deoxy-D-ribulose 5-phosphate <=> Indoleglycerol phosphate + CO2 + H2O (R03508, EC 4.1.1.48). Catalysed by indole-3-glycerol phosphate synthase: trpC (QYM18_04595).
5. Indoleglycerol phosphate <=> L-Tryptophan. L-Serine + Indoleglycerol phosphate <=> L-Tryptophan + D-Glyceraldehyde 3-phosphate + H2O (R02722, EC 4.2.1.20). Catalysed by tryptophan synthase alpha chain: trpA (QYM18_07970); tryptophan synthase beta chain: trpB (QYM18_07975).

## Reaction sequence 3
1. Chorismate <=> Prephenate (R01715, EC 5.4.99.5). Catalysed by chorismate mutase / prephenate dehydratase: pheA (QYM18_17290).
2. Prephenate => Phenylpyruvate. Prephenate <=> Phenylpyruvate + H2O + CO2 (R01373, EC 4.2.1.51). Catalysed by chorismate mutase / prephenate dehydratase: pheA.
3. Phenylpyruvate <=> L-Phenylalanine. L-Phenylalanine + 2-Oxoglutarate <=> Phenylpyruvate + L-Glutamate (R00694, EC 2.6.1.1, 2.6.1.57, 2.6.1.9). Catalysed by aspartate aminotransferase: QYM18_00145; histidinol-phosphate aminotransferase: hisC (QYM18_12250), hisC (QYM18_17300); aromatic-amino-acid transaminase: QYM18_17420.

## Reaction sequence 4
1. Chorismate <=> Prephenate. Reaction R01715 (pheA), as in step 1 of reaction sequence 3.
2. Prephenate => L-Arogenate. Oxaloacetate + L-Arogenate <=> L-Aspartate + Prephenate (R01731, EC 2.6.1.57). Catalysed by aromatic-amino-acid transaminase: QYM18_17420.
3. L-Arogenate => L-Tyrosine. L-Arogenate + NAD+ <=> L-Tyrosine + CO2 + NADH + H+ (R00732, EC 1.3.1.43). Catalysed by cyclohexadieny/prephenate dehydrogenase / 3-phosphoshikimate 1-carboxyvinyltransferase: QYM18_17305.

## Reaction sequence 5
1. Chorismate <=> Prephenate. Reaction R01715 (pheA), as in step 1 of reaction sequence 3.
2. Prephenate <=> 3-(4-Hydroxyphenyl)pyruvate. Prephenate + NAD+ <=> 3-(4-Hydroxyphenyl)pyruvate + CO2 + NADH + H+ (R01728, EC 1.3.1.12). Catalysed by cyclohexadieny/prephenate dehydrogenase / 3-phosphoshikimate 1-carboxyvinyltransferase: QYM18_17305.
3. 3-(4-Hydroxyphenyl)pyruvate <=> L-Tyrosine. L-Tyrosine + 2-Oxoglutarate <=> 3-(4-Hydroxyphenyl)pyruvate + L-Glutamate (R00734, EC 2.6.1.1, 2.6.1.57, 2.6.1.9). Catalysed by aspartate aminotransferase: QYM18_00145; histidinol-phosphate aminotransferase: hisC; aromatic-amino-acid transaminase: QYM18_17420.

## Further reactions
- L-Arogenate => L-Phenylalanine. L-Arogenate <=> L-Phenylalanine + H2O + CO2 (R00691, EC 4.2.1.51). Catalysed by chorismate mutase / prephenate dehydratase: pheA.
- 3-Dehydroshikimate => 3,4-Dihydroxybenzoate. 3-Dehydroshikimate <=> 3,4-Dihydroxybenzoate + H2O (R01627, EC 4.2.1.118). Catalysed by 3-dehydroshikimate dehydratase: QYM18_03835.
- Shikimate <=> 3-Dehydroshikimate. Shikimate + NAD+ <=> 3-Dehydroshikimate + NADH + H+ (R06847, EC 1.1.1.24). Catalysed by quinate/shikimate dehydrogenase (NAD+): QYM18_03825.
- Indoleglycerol phosphate <=> Indole. Indoleglycerol phosphate <=> Indole + D-Glyceraldehyde 3-phosphate (R02340, EC 4.2.1.20). Catalysed by tryptophan synthase alpha chain: trpA; tryptophan synthase beta chain: trpB.
- Indole => L-Tryptophan. L-Serine + Indole <=> L-Tryptophan + H2O (R00674, EC 4.2.1.20). Catalysed by tryptophan synthase alpha chain: trpA; tryptophan synthase beta chain: trpB.
- L-Phenylalanine => L-Tyrosine. Tetrahydrobiopterin + L-Phenylalanine + Oxygen <=> Dihydrobiopterin + L-Tyrosine + H2O (R01795, EC 1.14.16.1). Catalysed by phenylalanine-4-hydroxylase: phhA (QYM18_00135).
- Quinate <=> 3-Dehydroquinate. Quinate + NAD+ <=> 3-Dehydroquinate + NADH + H+ (R01872, EC 1.1.1.24). Catalysed by quinate/shikimate dehydrogenase (NAD+): QYM18_03825.

This pathway is Phenylalanine, tyrosine and tryptophan biosynthesis - Ectopseudomonas chengduensis.
KEGG pathway pche00400
Class: Metabolism > Amino acid metabolism

## Modules complete in this genome
- Shikimate pathway, phosphoenolpyruvate + erythrose-4P => chorismate (M00022)
- Tryptophan biosynthesis, chorismate => tryptophan (M00023)
- Phenylalanine biosynthesis, chorismate => phenylpyruvate => phenylalanine (M00024)
- Tyrosine biosynthesis, chorismate => arogenate => tyrosine (M00040)
